Organism: Pedobacter aquae. Proteins placed by automatic annotation (unreviewed entries).

Sub-pathway: AMP from IMP
Step 1 of 2: adenylosuccinate synthase (EC 6.3.4.4). Genes: purA (FYC62_02170, A0A5C0VFF1)
  IMP + L-aspartate + GTP = N(6)-(1,2-dicarboxyethyl)-AMP + GDP + phosphate + 2 H(+) [RHEA:15753]
Step 2 of 2: adenylosuccinate lyase (EC 4.3.2.2). Genes: purB (FYC62_03530, A0A5C0VG37)
  (2S)-2-[5-amino-1-(5-phospho-beta-D-ribosyl)imidazole-4-carboxamido]succinate = 5-amino-1-(5-phospho-beta-D-ribosyl)imidazole-4-carboxamide + fumarate [RHEA:23920]
  N(6)-(1,2-dicarboxyethyl)-AMP = fumarate + AMP [RHEA:16853]

Pathway: AMP biosynthesis via de novo pathway (purine metabolism) in Pedobacter aquae.
